EMBL GEMs Chromobacterium violaceum ATCC 12472: genome-scale metabolic model of Chromobacterium violaceum ATCC 12472
Built automatically with CarveMe from the RefSeq genome (Machado et al. 2018, PMID 30192979).

The model has 1897 reactions, 1314 metabolites and 967 genes. Metabolites by compartment: cytosol 858, periplasm 254, extracellular space 202.
The model file names no subsystems; reactions are grouped by the subsystem or pathway that their identifiers have in BiGG, VMH, KEGG or MetaCyc, so a group may be only a fragment of its pathway.

Subsystems (reactions, genes):
- Exchange and demand reactions: 204, 0
- Transport, Inner Membrane: 155, 105
- Cofactor and Prosthetic Group Biosynthesis: 151, 145
- Glycerophospholipid metabolism: 137, 20
- Cell Envelope Biosynthesis: 117, 51
- Nucleotide Salvage Pathway: 111, 72
- Transport, Outer Membrane Porin: 108, 4
- Transport: 76, 85
- Alternate Carbon Metabolism: 68, 69
- Membrane Lipid Metabolism: 59, 32
- Inorganic Ion Transport and Metabolism: 43, 42
- Arginine and proline metabolism: 42, 44
- Transport, extracellular: 39, 24
- Lipopolysaccharide Biosynthesis / Recycling: 38, 33
- Murein Recycling: 34, 29
- Oxidative Phosphorylation: 30, 37
- Transport, Outer Membrane: 27, 15
- PHAs Metabolism: 24, 3
- Purine and Pyrimidine Biosynthesis: 24, 23
- Tyrosine, Tryptophan, and Phenylalanine Metabolism: 21, 28
- Methionine Metabolism: 20, 15
- Valine, leucine, and isoleucine metabolism: 19, 15
- Glycolysis / Gluconeogenesis: 15, 19
- Reactions with no subsystem: 15, 15
- Histidine metabolism: 15, 19
- Cysteine Metabolism: 13, 21
- Folate Metabolism: 13, 13
- Threonine and Lysine Metabolism: 13, 18
- Pentose phosphate pathway: 13, 12
- Murein Biosynthesis: 12, 9
- Citric Acid Cycle: 12, 16
- Glycine and Serine Metabolism: 11, 13
- Alanine and Aspartate Metabolism: 10, 15
- Nitrogen metabolism: 10, 8
- Pyruvate metabolism: 9, 12
- Lysine metabolism: 8, 6
- Vitamins and Cofactor Biosynthesis: 7, 5
- Carbohydrates and related molecules: 7, 2
- Amino acids and related molecules: 7, 4
- Nucleotides and nucleic acids: 6, 2
- Lipids: 6, 3
- Anaplerotic Reactions: 6, 7
- NAD Metabolism: 6, 3
- Aromatic Compounds Degradation, B Ketoadipate pathway: 5, 3
- Methylglyoxal Metabolism: 5, 6
- Pyrimidine metabolism: 5, 4
- Valine, leucine and isoleucine degradation: 5, 4
- Glutamate metabolism: 5, 7
- Nucleotide Metabolism: 4, 3
- 4 hydroxyphenylacetate catabolism: 4, 1
- Glycine, serine, alanine, and threonine metabolism: 4, 4
- Aromatic Acid Breakdown: 3, 3
- Fatty Acid Degradation: 3, 3
- TCA cycle: 3, 3
- Sulfur metabolism: 3, 4
- Starch and sucrose metabolism: 3, 0
- Butanoate metabolism: 3, 4
- Nucleotides: 3, 3
- Putative Transporters: 3, 2
- Fatty acid activation: 3, 2
- Central Metabolism: 3, 3
- Glyoxylate and dicarboxylate metabolism: 3, 3
- Purine synthesis: 2, 1
- Thiamine metabolism: 2, 0
- Amino Acid Metabolism: 2, 3
- ATP-driven transport: 2, 4
- Alternate Carbon and Nitrogen source, Amines and Polyamines Metabolism: 2, 0
- Aromatic Compound degradation: 2, 0
- Other Amino Acid Metabolism: 2, 4
- Glycine, serine and threonine metabolism: 2, 2
- Folate biosynthesis: 2, 1
- Riboflavin metabolism: 2, 3
- Glyoxylate Metabolism: 2, 2
- Tyrosine metabolism: 2, 1
- Biomass and maintenance functions: 2, 3
- Gluconeogenesis: 2, 2
- Phenylalanine metabolism: 2, 1
- Respiration: 2, 2
- Pentose and glucuronate interconversions: 2, 2
- 1 2 Propanediol Catabolism: 1, 0
- Benzoate degradation: 1, 2
- Urea cycle and metabolism of amino groups: 1, 1
- Aminosugars metabolism: 1, 0
- Purine metabolism (De novo): 1, 2
- Ubiquinone Biosynthesis: 1, 1
- Transport, ABC system: 1, 4
- Purine metabolism: 1, 1
- Tetrahydrobiopterin: 1, 1
- Methane metabolism: 1, 2
- Photosynthesis: 1, 0
- Glycerolipid metabolism: 1, 1
- Glutathione metabolism: 1, 2
- Fructose and mannose metabolism: 1, 1
- Polyprenyl Metabolism: 1, 1
- Propanoate metabolism: 1, 2
- Energy Metabolism: 1, 3
- Other: 1, 0
- Nitrite metabolism: 1, 1
- ORN transport: 1, 4
- Homogentisate Pathway: 1, 1
- Fatty Acid Metabolism: 1, 1
- Vitamin B6 metabolism: 1, 1
- Pyridoxine Metabolism: 1, 1
- Alternate Carbon source: 1, 0
- Alanine, aspartate and glutamate metabolism: 1, 0
- Oxidoreduction of electron transfer metabolites: 1, 1
- SUCC transport: 1, 1
- FUM transport: 1, 2
- Cofactor and Prosthetic Group Metabolism: 1, 2
- Tryptophan metabolism: 1, 3
- UREA CYCLE: 1, 0

Biomass reaction Biomass reaction: 0.000215957 10-Formyltetrahydrofolate + 0.497466 L-Alanine + 0.000215957 S-Adenosyl-L-methionine + 0.286451 L-Arginine + 0.233442 L-Asparagine + 0.233442 L-Aspartate + 52.4155 ATP + 0.00504062 Calcium + 0.00504062 Chloride + 0.000557809 Coenzyme A + 9.68419e-05 Co2+ + 0.129292 CTP + 0.000686609 Cu2+ + 0.0886878 L-Cysteine + 0.0253397 DATP + 0.0261638 DCTP + 0.0261638 DGTP + 0.0253397 DTTP + 0.000215957 Flavin adenine dinucleotide oxidized + 0.00650293 Fe2+ + 0.00756142 Fe3+ + 0.254849 L-Glutamine + 0.254849 L-Glutamate + 0.59329 Glycine + 0.208303 GTP + 47.0666 H2O + 0.0917461 L-Histidine + 0.281354 L-Isoleucine + 0.189029 Potassium + 0.436303 L-Leucine + 0.332324 L-Lysine + 0.148832 L-Methionine + 0.00840103 Magnesium + 0.000215957 5,10-Methylenetetrahydrofolate + 0.000669178 Mn2+ + 9.68419e-05 Menaquinol 8 + 0.00177318 Nicotinamide adenine dinucleotide + 0.000432883 Nicotinamide adenine dinucleotide phosphate + 0.179414 L-Phenylalanine + 0.214074 L-Proline + 0.000215957 Pyridoxal 5'-phosphate + 0.000215957 Riboflavin + 0.208977 L-Serine + 0.004201 Sulfate + 0.000215957 5,6,7,8-Tetrahydrofolate + 0.000215957 Thiamine diphosphate + 0.245675 L-Threonine + 0.0550478 L-Tryptophan + 0.133541 L-Tyrosine + 0.0968419 Undecaprenyl-diphospho-N-acetylmuramoyl-(N-acetylglucosamine)-L-ala-D-glu-meso-2,6-diaminopimeloyl-D-ala-D-ala + 0.139553 UTP + 0.409798 L-Valine + 0.000330231 Zinc => 52.2462 ADP + 52.2462 H+ + 52.242 Phosphate + 0.749462 Diphosphate